FoF1-type ATP synthase in Halobacteroides halobius DSM 5150

Genome GCF_000328625.1 (Clostridia); 8 of 12 orthologous groups present.

- AtpA, FoF1-type ATP synthase, alpha subunit (COG0056; EC 7.1.2.2): HALHA_RS12050 (WP_015328048.1, 509 aa)
  ATP + H2O + 4 H(+)(in) = ADP + phosphate + 5 H(+)(out)
- AtpD, FoF1-type ATP synthase, beta subunit (COG0055; EC 7.1.2.2): HALHA_RS12040 (WP_015328046.1, 475 aa)
  ATP + H2O + 4 H(+)(in) = ADP + phosphate + 5 H(+)(out)
- AtpG, FoF1-type ATP synthase, gamma subunit (COG0224; EC 7.1.2.2): HALHA_RS12045 (WP_015328047.1, 281 aa)
  ATP + H2O + 4 H(+)(in) = ADP + phosphate + 5 H(+)(out)
- AtpH, FoF1-type ATP synthase, delta subunit (COG0712; EC 7.1.2.2): HALHA_RS12055 (WP_015328049.1, 182 aa)
  ATP + H2O + 4 H(+)(in) = ADP + phosphate + 5 H(+)(out)
- AtpC, FoF1-type ATP synthase, epsilon subunit (COG0355; EC 7.1.2.2): HALHA_RS12035 (WP_015328045.1, 136 aa)
  ATP + H2O + 4 H(+)(in) = ADP + phosphate + 5 H(+)(out)
- AtpB, FoF1-type ATP synthase, membrane subunit a (COG0356; EC 7.1.2.2): HALHA_RS12075 (WP_015328053.1, 249 aa)
  ATP + H2O + 4 H(+)(in) = ADP + phosphate + 5 H(+)(out)
- AtpF, FoF1-type ATP synthase, membrane subunit b or b' (COG0711; EC 7.1.2.2): HALHA_RS12060 (WP_015328050.1, 167 aa)
  ATP + H2O + 4 H(+)(in) = ADP + phosphate + 5 H(+)(out)
- AtpE, FoF1-type ATP synthase, membrane subunit c/Archaeal/vacuolar-type H+-ATPase, subunit K (COG0636; EC 7.1.2.2): HALHA_RS12065 (WP_015328051.1, 83 aa), HALHA_RS12070 (WP_015328052.1, 183 aa)
  ATP + H2O + 4 H(+)(in) = ADP + phosphate + 5 H(+)(out)
Not found in this genome: AtpI (COG3312), AtpZ (COG5336), Atp1 (COG5756), AtpR (COG5757)
